Organism: Petunia axillaris
Source: PlantRegMap
Method: promoter scan with the factor's binding motif, no further support

Genes with the motif in their promoter (589):
Peaxi162Scf00001g00045, Peaxi162Scf00001g00152, Peaxi162Scf00002g00043, Peaxi162Scf00002g00063, Peaxi162Scf00002g00172, Peaxi162Scf00003g00474, Peaxi162Scf00003g00482, Peaxi162Scf00003g02037, Peaxi162Scf00003g02445, Peaxi162Scf00003g04347, Peaxi162Scf00003g04831, Peaxi162Scf00003t00231, Peaxi162Scf00003t00284, Peaxi162Scf00003t00451, Peaxi162Scf00004g00110, Peaxi162Scf00005g00229, Peaxi162Scf00005g04415, Peaxi162Scf00006g00443, Peaxi162Scf00006g02613, Peaxi162Scf00007g00182, Peaxi162Scf00007g02210, Peaxi162Scf00008g00111, Peaxi162Scf00008g00386, Peaxi162Scf00008g02420, Peaxi162Scf00010g00920,
Peaxi162Scf00013g00028, Peaxi162Scf00013g00098, Peaxi162Scf00013g00432, Peaxi162Scf00013g00839, Peaxi162Scf00013g03114, Peaxi162Scf00014g00025, Peaxi162Scf00014g01420, Peaxi162Scf00015g00525, Peaxi162Scf00015t00312, Peaxi162Scf00016g00515, Peaxi162Scf00016g00829, Peaxi162Scf00016g01334, Peaxi162Scf00016t00191, Peaxi162Scf00017g00269, Peaxi162Scf00019g00219, Peaxi162Scf00020g00124, Peaxi162Scf00020g00154, Peaxi162Scf00020g00194, Peaxi162Scf00020g00211, Peaxi162Scf00020g01128, Peaxi162Scf00023g00012, Peaxi162Scf00023g01814, Peaxi162Scf00025g00282, Peaxi162Scf00025g01815, Peaxi162Scf00025g03225,
Peaxi162Scf00026g02316, Peaxi162Scf00029g00152, Peaxi162Scf00029g00307, Peaxi162Scf00029g01718, Peaxi162Scf00030g00127, Peaxi162Scf00030g00611, Peaxi162Scf00031g00822, Peaxi162Scf00032g00018, Peaxi162Scf00032g03116, Peaxi162Scf00033g01411, Peaxi162Scf00033g01918, Peaxi162Scf00034g00315, Peaxi162Scf00036g01622, Peaxi162Scf00037g01716, Peaxi162Scf00038g00731, Peaxi162Scf00040g03133, Peaxi162Scf00041g00164, Peaxi162Scf00041g02621, Peaxi162Scf00042g00265, Peaxi162Scf00045g00010, Peaxi162Scf00045g00066, Peaxi162Scf00045g00110, Peaxi162Scf00045g00216, Peaxi162Scf00045g00643, Peaxi162Scf00045g01641,
Peaxi162Scf00045g02242, Peaxi162Scf00045g02422, Peaxi162Scf00045g02426, Peaxi162Scf00047g00063, Peaxi162Scf00047g00731, Peaxi162Scf00047g01035, Peaxi162Scf00047g02240, Peaxi162Scf00047g02422, Peaxi162Scf00050g02410, Peaxi162Scf00053g02315, Peaxi162Scf00056g00139, Peaxi162Scf00057g00012, Peaxi162Scf00057g00427, Peaxi162Scf00058g00206, Peaxi162Scf00058g00266, Peaxi162Scf00060t00041, Peaxi162Scf00062g00716, Peaxi162Scf00063g00095, Peaxi162Scf00064g00127, Peaxi162Scf00064g00141, Peaxi162Scf00064g00220, Peaxi162Scf00064g01624, Peaxi162Scf00065g01021, Peaxi162Scf00066g01518, Peaxi162Scf00067g00415,
Peaxi162Scf00069g01737, Peaxi162Scf00069t00071, Peaxi162Scf00071g01148, Peaxi162Scf00072g00004, Peaxi162Scf00073g00111, Peaxi162Scf00074g00017, Peaxi162Scf00074g00434, Peaxi162Scf00074g00540, Peaxi162Scf00074g01127, Peaxi162Scf00074g01920, Peaxi162Scf00075g00214, Peaxi162Scf00076g00023, Peaxi162Scf00076g01031, Peaxi162Scf00077g00117, Peaxi162Scf00078g00839, Peaxi162Scf00078g01026, Peaxi162Scf00078g01138, Peaxi162Scf00079g00245, Peaxi162Scf00081g00049, Peaxi162Scf00081g01230, Peaxi162Scf00087g00133, Peaxi162Scf00088g01714, Peaxi162Scf00089g00319, Peaxi162Scf00089g01127, Peaxi162Scf00089g01316,
Peaxi162Scf00089g01325, Peaxi162Scf00089g01333, Peaxi162Scf00089g01410, Peaxi162Scf00090g00073, Peaxi162Scf00092g00145, Peaxi162Scf00092g01414, Peaxi162Scf00094g00011, Peaxi162Scf00095g00213, Peaxi162Scf00096g00005, Peaxi162Scf00096g00126, Peaxi162Scf00098g00710, Peaxi162Scf00102g00166, Peaxi162Scf00102g01056, Peaxi162Scf00102g01354, Peaxi162Scf00103g00041, Peaxi162Scf00104g00052, Peaxi162Scf00108g00002, Peaxi162Scf00110g00123, Peaxi162Scf00110g01617, Peaxi162Scf00110t00121, Peaxi162Scf00111g01137, Peaxi162Scf00111g01220, Peaxi162Scf00111g01331, Peaxi162Scf00111g01476, Peaxi162Scf00111g01477,
Peaxi162Scf00112g02222, Peaxi162Scf00115g00127, Peaxi162Scf00116g01620, Peaxi162Scf00117g00178, Peaxi162Scf00118g00016, Peaxi162Scf00120g00033, Peaxi162Scf00120g00054, Peaxi162Scf00120g01410, Peaxi162Scf00121g00417, Peaxi162Scf00121g02445, Peaxi162Scf00122g01719, Peaxi162Scf00123g00068, Peaxi162Scf00123g00176, Peaxi162Scf00126g00051, Peaxi162Scf00126g00232, Peaxi162Scf00126g00237, Peaxi162Scf00126g01029, Peaxi162Scf00127g01910, Peaxi162Scf00128g00139, Peaxi162Scf00128g00729, Peaxi162Scf00128g01010, Peaxi162Scf00129g00084, Peaxi162Scf00129g01036, Peaxi162Scf00132g00719, Peaxi162Scf00133g00111,
Peaxi162Scf00133g00166, Peaxi162Scf00133g00171, Peaxi162Scf00134g02031, Peaxi162Scf00135g00025, Peaxi162Scf00135g00418, Peaxi162Scf00135g00914, Peaxi162Scf00135t00041, Peaxi162Scf00138g00091, Peaxi162Scf00139g00615, Peaxi162Scf00140g00058, Peaxi162Scf00141g00718, Peaxi162Scf00145g00033, Peaxi162Scf00145g00156, Peaxi162Scf00147g00710, Peaxi162Scf00150g00139, Peaxi162Scf00152g00015, Peaxi162Scf00152g00127, Peaxi162Scf00152g01231, Peaxi162Scf00152t00001, Peaxi162Scf00153g01841, Peaxi162Scf00154g00932, Peaxi162Scf00154g00935, Peaxi162Scf00156g00415, Peaxi162Scf00157g00511, Peaxi162Scf00158g00811,
Peaxi162Scf00159g00084, Peaxi162Scf00159g01025, Peaxi162Scf00160g00068, Peaxi162Scf00160g01123, Peaxi162Scf00161g00119, Peaxi162Scf00163g00154, Peaxi162Scf00164g01138, Peaxi162Scf00165g00815, Peaxi162Scf00165g01216, Peaxi162Scf00167g00082, Peaxi162Scf00168g01124, Peaxi162Scf00169g00112, Peaxi162Scf00171g00331, Peaxi162Scf00171g00936, Peaxi162Scf00173g00217, Peaxi162Scf00177g00124, Peaxi162Scf00180g00131, Peaxi162Scf00180g00710, Peaxi162Scf00182g00711, Peaxi162Scf00183g00218, Peaxi162Scf00189g00318, Peaxi162Scf00194g00939, Peaxi162Scf00195g00083, Peaxi162Scf00196g00325, Peaxi162Scf00199g00089,
Peaxi162Scf00201g00007, Peaxi162Scf00202g00315, Peaxi162Scf00204g00033, Peaxi162Scf00207g00035, Peaxi162Scf00207g00255, Peaxi162Scf00207g00538, Peaxi162Scf00207g01052, Peaxi162Scf00207g01146, Peaxi162Scf00207g01375, Peaxi162Scf00207g01630, Peaxi162Scf00210g00107, Peaxi162Scf00213g01024, Peaxi162Scf00214g00026, Peaxi162Scf00214g00048, Peaxi162Scf00216g00141, Peaxi162Scf00217g00812, Peaxi162Scf00218g01216, Peaxi162Scf00222g00059, Peaxi162Scf00222g00120, Peaxi162Scf00222g00321, Peaxi162Scf00225g00014, Peaxi162Scf00225g00525, Peaxi162Scf00226g00011, Peaxi162Scf00227g00048, Peaxi162Scf00232g01129,
Peaxi162Scf00235g00428, Peaxi162Scf00237g01011, Peaxi162Scf00238g00131, Peaxi162Scf00241g00136, Peaxi162Scf00244g00104, Peaxi162Scf00245g00416, Peaxi162Scf00246g01120, Peaxi162Scf00247g00005, Peaxi162Scf00247g00320, Peaxi162Scf00252g00117, Peaxi162Scf00253g00217, Peaxi162Scf00253g00721, Peaxi162Scf00253t00012, Peaxi162Scf00255g00091, Peaxi162Scf00258g00009, Peaxi162Scf00258g00522, Peaxi162Scf00261g01113, Peaxi162Scf00263g00156, Peaxi162Scf00265g00025, Peaxi162Scf00266g00035, Peaxi162Scf00267g01017, Peaxi162Scf00268g01015, Peaxi162Scf00269g00018, Peaxi162Scf00270g00064, Peaxi162Scf00270g00314,
Peaxi162Scf00271g00059, Peaxi162Scf00271g00728, Peaxi162Scf00271g00833, Peaxi162Scf00271g00837, Peaxi162Scf00274g00004, Peaxi162Scf00274g00048, Peaxi162Scf00274g00057, Peaxi162Scf00276g00130, Peaxi162Scf00276g00132, Peaxi162Scf00276g00810, Peaxi162Scf00280g01015, Peaxi162Scf00281t00061, Peaxi162Scf00284g00025, Peaxi162Scf00284g00620, Peaxi162Scf00284t00072, Peaxi162Scf00285g00441, Peaxi162Scf00285g00443, Peaxi162Scf00286g00326, Peaxi162Scf00286g00820, Peaxi162Scf00287g01620, Peaxi162Scf00288g01117, Peaxi162Scf00289g00118, Peaxi162Scf00289g01310, Peaxi162Scf00291g00073, Peaxi162Scf00295g00003,
Peaxi162Scf00296g00051, Peaxi162Scf00297g00098, Peaxi162Scf00298g00073, Peaxi162Scf00298g00083, Peaxi162Scf00299g00239, Peaxi162Scf00300g00827, Peaxi162Scf00300g00843, Peaxi162Scf00301g00033, Peaxi162Scf00303g00141, Peaxi162Scf00304g00074, Peaxi162Scf00304g00832, Peaxi162Scf00305g00129, Peaxi162Scf00305t00041, Peaxi162Scf00309g00036, Peaxi162Scf00310g00420, Peaxi162Scf00311g00133, Peaxi162Scf00311g00511, Peaxi162Scf00313g00092, Peaxi162Scf00314g00118, Peaxi162Scf00314g00225, Peaxi162Scf00314g00323, Peaxi162Scf00314g00628, Peaxi162Scf00314g00922, Peaxi162Scf00314g00943, Peaxi162Scf00318g00916,
Peaxi162Scf00319g00058, Peaxi162Scf00324g00328, Peaxi162Scf00324g00720, Peaxi162Scf00327g00081, Peaxi162Scf00328g00053, Peaxi162Scf00328g00105, Peaxi162Scf00330g00089, Peaxi162Scf00331g01126, Peaxi162Scf00332g00015, Peaxi162Scf00332g00426, Peaxi162Scf00332g00629, Peaxi162Scf00334g00053, Peaxi162Scf00334g00121, Peaxi162Scf00337g00817, Peaxi162Scf00341g00622, Peaxi162Scf00341g00819, Peaxi162Scf00345g00021, Peaxi162Scf00345g00128, Peaxi162Scf00347g00056, Peaxi162Scf00347g00071, Peaxi162Scf00349g00712, Peaxi162Scf00351g00526, Peaxi162Scf00352g00047, Peaxi162Scf00355g00023, Peaxi162Scf00361g00062,
Peaxi162Scf00362g00830, Peaxi162Scf00362g01024, Peaxi162Scf00362g10019, Peaxi162Scf00363g00019, Peaxi162Scf00363g00724, Peaxi162Scf00363g00823, Peaxi162Scf00365g00936, Peaxi162Scf00367g00062, Peaxi162Scf00367g00727, Peaxi162Scf00370g00062, Peaxi162Scf00371g00510, Peaxi162Scf00372g00716, Peaxi162Scf00377g00719, Peaxi162Scf00378g00083, Peaxi162Scf00378g00216, Peaxi162Scf00380g00219, Peaxi162Scf00382g00067, Peaxi162Scf00382g00119, Peaxi162Scf00382g00128, Peaxi162Scf00383t00042, Peaxi162Scf00385g00085, Peaxi162Scf00389t00051, Peaxi162Scf00391g00436, Peaxi162Scf00392g00733, Peaxi162Scf00394g00618,
Peaxi162Scf00394g00714, Peaxi162Scf00396g01322, Peaxi162Scf00397g00519, Peaxi162Scf00398t00061, Peaxi162Scf00401g00034, Peaxi162Scf00401g00810, Peaxi162Scf00403g00836, Peaxi162Scf00404g00014, Peaxi162Scf00406g00008, Peaxi162Scf00406g00011, Peaxi162Scf00406g00316, Peaxi162Scf00408g00418, Peaxi162Scf00409g00122, Peaxi162Scf00409g00520, Peaxi162Scf00412g00033, Peaxi162Scf00420g00244, Peaxi162Scf00420g00946, Peaxi162Scf00421g00711, Peaxi162Scf00427g00012, Peaxi162Scf00434g00625, Peaxi162Scf00435g00115, Peaxi162Scf00444g00223, Peaxi162Scf00444g00616, Peaxi162Scf00450t00021, Peaxi162Scf00450t00022,
Peaxi162Scf00451g00935, Peaxi162Scf00452g00239, Peaxi162Scf00452g00832, Peaxi162Scf00452t00031, Peaxi162Scf00457g00215, Peaxi162Scf00457g00318, Peaxi162Scf00462g00044, Peaxi162Scf00467g00083, Peaxi162Scf00467g00612, Peaxi162Scf00468g00721, Peaxi162Scf00471g00810, Peaxi162Scf00472g00824, Peaxi162Scf00476g00222, Peaxi162Scf00477g00019, Peaxi162Scf00483g00211, Peaxi162Scf00486g01025, Peaxi162Scf00487g00313, Peaxi162Scf00491g00067, Peaxi162Scf00498g00617, Peaxi162Scf00516g00670, Peaxi162Scf00517g00032, Peaxi162Scf00517g10021, Peaxi162Scf00518g00025, Peaxi162Scf00519g00066, Peaxi162Scf00523g00112,
Peaxi162Scf00526g00518, Peaxi162Scf00528g00823, Peaxi162Scf00529g00012, Peaxi162Scf00529g00710, Peaxi162Scf00532g00051, Peaxi162Scf00535g00616, Peaxi162Scf00542g00059, Peaxi162Scf00546g00328, Peaxi162Scf00546g00527, Peaxi162Scf00548g00211, Peaxi162Scf00553g00538, Peaxi162Scf00554g00919, Peaxi162Scf00558g00116, Peaxi162Scf00560g00012, Peaxi162Scf00566g00031, Peaxi162Scf00570g00069, Peaxi162Scf00575g00079, Peaxi162Scf00577g00006, Peaxi162Scf00580g00417, Peaxi162Scf00585g00029, Peaxi162Scf00589g00517, Peaxi162Scf00591g00714, Peaxi162Scf00591g00717, Peaxi162Scf00594g00311, Peaxi162Scf00598g00061,
Peaxi162Scf00602g00112, Peaxi162Scf00602g00421, Peaxi162Scf00609g00511, Peaxi162Scf00610g00014, Peaxi162Scf00612g00028, Peaxi162Scf00623g00114, Peaxi162Scf00625g00034, Peaxi162Scf00628t00011, Peaxi162Scf00635g00036, Peaxi162Scf00635g00039, Peaxi162Scf00635g00047, Peaxi162Scf00642g00013, Peaxi162Scf00648g00223, Peaxi162Scf00663g00009, Peaxi162Scf00663g00322, Peaxi162Scf00670g00344, Peaxi162Scf00673g10025, Peaxi162Scf00681g00117, Peaxi162Scf00683g00241, Peaxi162Scf00685g00066, Peaxi162Scf00685t00041, Peaxi162Scf00688g00424, Peaxi162Scf00689g00036, Peaxi162Scf00690g00214, Peaxi162Scf00694g00316,
Peaxi162Scf00696g00013, Peaxi162Scf00700g00430, Peaxi162Scf00703g00019, Peaxi162Scf00706g00121, Peaxi162Scf00713g00018, Peaxi162Scf00714g00331, Peaxi162Scf00714g00514, Peaxi162Scf00716g00024, Peaxi162Scf00720g10014, Peaxi162Scf00724g00002, Peaxi162Scf00724g00066, Peaxi162Scf00732g00140, Peaxi162Scf00734g00053, Peaxi162Scf00739g00035, Peaxi162Scf00744g00036, Peaxi162Scf00751g00224, Peaxi162Scf00752g00055, Peaxi162Scf00752g00068, Peaxi162Scf00760g00213, Peaxi162Scf00763g00048, Peaxi162Scf00763g00230, Peaxi162Scf00763g00412, Peaxi162Scf00771g00033, Peaxi162Scf00774g00007, Peaxi162Scf00777g00009,
Peaxi162Scf00783g00017, Peaxi162Scf00784g00045, Peaxi162Scf00784g00049, Peaxi162Scf00786g00455, Peaxi162Scf00789g00535, Peaxi162Scf00795t00021, Peaxi162Scf00800g00034, Peaxi162Scf00801g00078, Peaxi162Scf00801g00731, Peaxi162Scf00803g00001, Peaxi162Scf00803g00017, Peaxi162Scf00804g00015, Peaxi162Scf00807g00025, Peaxi162Scf00807g00079, Peaxi162Scf00808g00111, Peaxi162Scf00811g00443, Peaxi162Scf00829g00066, Peaxi162Scf00836g00039, Peaxi162Scf00839g00233, Peaxi162Scf00841g00210, Peaxi162Scf00858g00315, Peaxi162Scf00860g00017, Peaxi162Scf00870t00001, Peaxi162Scf00877g00015, Peaxi162Scf00883g00812,
Peaxi162Scf00899g00039, Peaxi162Scf00902g00111, Peaxi162Scf00904g00110, Peaxi162Scf00914g00528, Peaxi162Scf00917g00003, Peaxi162Scf00918g00414, Peaxi162Scf00928g00242, Peaxi162Scf00929g00313, Peaxi162Scf00937g00028, Peaxi162Scf00942g00122, Peaxi162Scf00942g00127, Peaxi162Scf00944g00009, Peaxi162Scf00944g00017, Peaxi162Scf00945g00014, Peaxi162Scf00948g00019, Peaxi162Scf00955g00034, Peaxi162Scf00957g00331, Peaxi162Scf00959g00414, Peaxi162Scf00966g00004, Peaxi162Scf00979g00008, Peaxi162Scf00991g00215, Peaxi162Scf00993g00007, Peaxi162Scf00998g00143, Peaxi162Scf01023g00011, Peaxi162Scf01030g00115,
Peaxi162Scf01052g00315, Peaxi162Scf01058g00012, Peaxi162Scf01065g00002, Peaxi162Scf01083g00019, Peaxi162Scf01086g00015, Peaxi162Scf01097g00002, Peaxi162Scf01097g00014, Peaxi162Scf01098g00013, Peaxi162Scf01100g00009, Peaxi162Scf01102g00015, Peaxi162Scf01105g00218, Peaxi162Scf01116g00015, Peaxi162Scf01132g00351, Peaxi162Scf01144g00004, Peaxi162Scf01147g00112, Peaxi162Scf01161g00328, Peaxi162Scf01184g00111, Peaxi162Scf01204g00001, Peaxi162Scf01257g00019, Peaxi162Scf01257g00030, Peaxi162Scf01259g00005, Peaxi162Scf01313g00241, Peaxi162Scf01327g00120, Peaxi162Scf01343g00156, Peaxi162Scf01343g10012,
Peaxi162Scf01347g00012, Peaxi162Scf01370g00019, Peaxi162Scf01426g00001, Peaxi162Scf01558g00012, Peaxi162Scf01591g00005, Peaxi162Scf01623g00012, Peaxi162Scf01644g00016, Peaxi162Scf01691t00001, Peaxi162Scf02295g00024, Peaxi162Scf03354g00001, Peaxi162Scf03393g00003, Peaxi162Scf03709g00004, Peaxi162Scf28863g00002, Peaxi162Scf68915g00001

Regulon: Peaxi162Scf00334g00006 targets
